Organism: Telmatocola sphagniphila. Proteins placed by automatic annotation (unreviewed entries).

Member: 3-deoxy-8-phosphooctulonate synthase (EC 2.5.1.55). Genes: kdsA (KIH39_05910, A0A8E6EZG4)
  D-arabinose 5-phosphate + phosphoenolpyruvate + H2O = 3-deoxy-alpha-D-manno-2-octulosonate-8-phosphate + phosphate [RHEA:14053]

Pathway: lipopolysaccharide biosynthesis (bacterial outer membrane biogenesis) in Telmatocola sphagniphila.
